Urate degradation in Vreelandella subglaciescola

Class: Purine metabolism. Proteins placed by automatic annotation (unreviewed entries).

Sub-pathway: (S)-allantoin from urate
Step 3 of 3: 2-oxo-4-hydroxy-4-carboxy-5-ureidoimidazoline decarboxylase (EC 4.1.1.97). Genes: SAMN05878437_2433 (A0A1M7HZ06)
  5-hydroxy-2-oxo-4-ureido-2,5-dihydro-1H-imidazole-5-carboxylate + H(+) = (S)-allantoin + CO2 [RHEA:26301]
